# Amino sugar and nucleotide sugar metabolism - Brachybacterium vulturis
KEGG pathway brz00520
Organism: Brachybacterium vulturis (Prokaryotes > Bacteria > Actinomycetota > Brachybacterium)
Projected from a reference pathway through KEGG orthologs, so not all of it need apply to this organism.
Class: Metabolism > Glycan biosynthesis and metabolism

[UDP-MurNAc biosynthesis, Fru-6P => UDP-MurNAc (module M00995, complete in this genome)]
(1) D-Fructose 6-phosphate => D-Glucosamine 6-phosphate. L-Glutamine + D-Fructose 6-phosphate <=> L-Glutamate + D-Glucosamine 6-phosphate (R00768, EC 2.6.1.16). Catalysed by glutamine---fructose-6-phosphate transaminase (isomerizing): glmS (CFK38_07180).
(2) D-Glucosamine 6-phosphate <=> alpha-D-Glucosamine 1-phosphate. alpha-D-Glucosamine 1-phosphate <=> D-Glucosamine 6-phosphate (R02060, EC 5.4.2.10). Catalysed by phosphoglucosamine mutase: CFK38_07170.
(3) alpha-D-Glucosamine 1-phosphate => N-Acetyl-alpha-D-glucosamine 1-phosphate. Acetyl-CoA + alpha-D-Glucosamine 1-phosphate <=> CoA + N-Acetyl-alpha-D-glucosamine 1-phosphate (R05332, EC 2.3.1.157). Catalysed by bifunctional UDP-N-acetylglucosamine pyrophosphorylase / glucosamine-1-phosphate N-acetyltransferase: glmU (CFK38_12870).
(4) N-Acetyl-alpha-D-glucosamine 1-phosphate => UDP-N-acetyl-alpha-D-glucosamine. UTP + N-Acetyl-alpha-D-glucosamine 1-phosphate <=> Diphosphate + UDP-N-acetyl-alpha-D-glucosamine (R00416, EC 2.7.7.23). Catalysed by bifunctional UDP-N-acetylglucosamine pyrophosphorylase / glucosamine-1-phosphate N-acetyltransferase: glmU.
(5) UDP-N-acetyl-alpha-D-glucosamine => UDP-N-acetyl-3-(1-carboxyvinyl)-D-glucosamine. Phosphoenolpyruvate + UDP-N-acetyl-alpha-D-glucosamine <=> UDP-N-acetyl-3-(1-carboxyvinyl)-D-glucosamine + Orthophosphate (R00660, EC 2.5.1.7). Catalysed by UDP-N-acetylglucosamine 1-carboxyvinyltransferase: murA (CFK38_09625), CFK38_10040.
(6) UDP-N-acetyl-3-(1-carboxyvinyl)-D-glucosamine => UDP-N-acetylmuramate. UDP-N-acetylmuramate + NAD+ <=> UDP-N-acetyl-3-(1-carboxyvinyl)-D-glucosamine + NADH + H+ (R03191, EC 1.3.1.98). Catalysed by UDP-N-acetylmuramate dehydrogenase: CFK38_08240. Alternatively: UDP-N-acetylmuramate + NADP+ <=> UDP-N-acetyl-3-(1-carboxyvinyl)-D-glucosamine + NADPH + H+ (R03192, EC 1.3.1.98). Catalysed by UDP-N-acetylmuramate dehydrogenase: CFK38_08240.

[UDP-Glc biosynthesis, Glc => UDP-Glc (module M00549, complete in this genome)]
(1) alpha-D-Glucose => alpha-D-Glucose 6-phosphate. ATP + alpha-D-Glucose <=> ADP + alpha-D-Glucose 6-phosphate (R01786, EC 2.7.1.2). Catalysed by glucokinase: CFK38_02210, CFK38_12450, CFK38_15410. Alternatively: Polyphosphate + alpha-D-Glucose <=> Polyphosphate + alpha-D-Glucose 6-phosphate (R02189, EC 2.7.1.63). Catalysed by polyphosphate glucokinase: CFK38_10550.
(2) alpha-D-Glucose 6-phosphate <=> D-Glucose 1-phosphate. D-Glucose 1-phosphate <=> alpha-D-Glucose 6-phosphate (R00959, EC 5.4.2.2). Catalysed by phosphoglucomutase: CFK38_15780.
(3) D-Glucose 1-phosphate <=> UDP-glucose. UTP + D-Glucose 1-phosphate <=> Diphosphate + UDP-glucose (R00289, EC 2.7.7.9). Catalysed by UTP--glucose-1-phosphate uridylyltransferase: CFK38_10100.

[GDP-Man biosynthesis, Fru-6P => GDP-Man (module M01000, complete in this genome)]
(1) D-Fructose 6-phosphate <=> D-Mannose 6-phosphate. D-Mannose 6-phosphate <=> D-Fructose 6-phosphate (R00772, EC 5.3.1.8). Catalysed by mannose-6-phosphate isomerase: manA (CFK38_01400).
(2) D-Mannose 6-phosphate <=> D-Mannose 1-phosphate (R01818, EC 5.4.2.8). Catalysed by phosphomannomutase: CFK38_08350, CFK38_08565.
(3) D-Mannose 1-phosphate <=> GDP-mannose. GTP + D-Mannose 1-phosphate <=> Diphosphate + GDP-mannose (R00885, EC 2.7.7.13). Catalysed by mannose-1-phosphate guanylyltransferase: CFK38_08285.

[UDP-Galf biosynthesis, UDP-Glc => UDP-Galf (module M01004, complete in this genome)]
(1) UDP-glucose <=> UDP-alpha-D-galactose (R00291, EC 5.1.3.2). Catalysed by UDP-glucose 4-epimerase: galE (CFK38_14890).
(2) UDP-alpha-D-galactose <=> UDP-alpha-D-galactofuranose (R00505, EC 5.4.99.9). Catalysed by UDP-galactopyranose mutase: glf (CFK38_08510).

[Further reactions]
1,6-Anhydro-N-acetyl-beta-muramate => N-Acetylmuramic acid 6-phosphate. ATP + 1,6-Anhydro-N-acetyl-beta-muramate + H2O <=> ADP + N-Acetylmuramic acid 6-phosphate (R12755, EC 2.7.1.170). Catalysed by anhydro-N-acetylmuramic acid kinase: CFK38_05870.
UDP-glucose => UDP-glucuronate. UDP-glucose + H2O + 2 NAD+ <=> UDP-glucuronate + 2 NADH + 2 H+ (R00286, EC 1.1.1.22). Catalysed by UDPglucose 6-dehydrogenase: CFK38_01655.
alpha-D-Galactose => alpha-D-Galactose 1-phosphate. ATP + alpha-D-Galactose <=> ADP + alpha-D-Galactose 1-phosphate (R01092, EC 2.7.1.6). Catalysed by galactokinase: CFK38_04455, galK (CFK38_06755).
D-Glucosamine 6-phosphate => D-Fructose 6-phosphate. D-Glucosamine 6-phosphate + H2O <=> D-Fructose 6-phosphate + Ammonia (R00765, EC 3.5.99.6). Catalysed by glucosamine-6-phosphate deaminase: nagB (CFK38_12815).
UDP-N-acetyl-alpha-D-glucosamine <=> UDP-N-acetyl-D-mannosamine (R00420, EC 5.1.3.14). Catalysed by UDP-N-acetylglucosamine 2-epimerase (non-hydrolysing): CFK38_04630, CFK38_08465.
N-Acetyl-D-mannosamine 6-phosphate <=> N-Acetyl-D-glucosamine 6-phosphate. N-Acetyl-D-glucosamine 6-phosphate <=> N-Acetyl-D-mannosamine 6-phosphate (R02087, EC 5.1.3.9). Catalysed by N-acylglucosamine-6-phosphate 2-epimerase: CFK38_15415, CFK38_16585.
N-Acetyl-D-glucosamine 6-phosphate => D-Glucosamine 6-phosphate. N-Acetyl-D-glucosamine 6-phosphate + H2O <=> D-Glucosamine 6-phosphate + Acetate (R02059, EC 3.5.1.25). Catalysed by N-acetylglucosamine-6-phosphate deacetylase: CFK38_09350.
N-Acetyl-D-glucosamine => N-Acetyl-D-glucosamine 6-phosphate. Protein N(pi)-phospho-L-histidine + N-Acetyl-D-glucosamine <=> Protein histidine + N-Acetyl-D-glucosamine 6-phosphate (R05199, EC 2.7.1.193). Catalysed by sugar PTS system EIIA component: CFK38_16575.
Chitobiose => N-Acetyl-D-glucosamine. Chitobiose + H2O <=> 2 N-Acetyl-D-glucosamine (R00022, EC 3.2.1.52). Catalysed by beta-N-acetylhexosaminidase: CFK38_05865, CFK38_16490; hexosaminidase: CFK38_05490, CFK38_08025, CFK38_08935, CFK38_16755.
N-Acetylmuramic acid 6-phosphate <=> N-Acetyl-D-glucosamine 6-phosphate. (R)-Lactate + N-Acetyl-D-glucosamine 6-phosphate <=> N-Acetylmuramic acid 6-phosphate + H2O (R08555, EC 4.2.1.126). Catalysed by N-acetylmuramic acid 6-phosphate etherase: CFK38_05920.
N-Acetylmuramate => N-Acetylmuramic acid 6-phosphate. N-Acetylmuramate + Protein N(pi)-phospho-L-histidine <=> N-Acetylmuramic acid 6-phosphate + Protein histidine (R08559, EC 2.7.1.192). Catalysed by sugar PTS system EIIA component: CFK38_16575.
alpha-D-Glucose 6-phosphate <=> beta-D-Fructose 6-phosphate (R02740, EC 5.3.1.9). Catalysed by glucose-6-phosphate isomerase: CFK38_13965; glucose-6-phosphate isomerase, archaeal: CFK38_11680.
alpha-D-Glucose 6-phosphate <=> D-Fructose 6-phosphate (R13199, EC 5.3.1.9). Catalysed by glucose-6-phosphate isomerase: CFK38_13965; glucose-6-phosphate isomerase, archaeal: CFK38_11680.
D-Glucose 1-phosphate <=> ADP-glucose. ATP + D-Glucose 1-phosphate <=> Diphosphate + ADP-glucose (R00948, EC 2.7.7.27). Catalysed by glucose-1-phosphate adenylyltransferase: glgC (CFK38_11010).
D-Glucose 1-phosphate => dTDP-glucose. dTTP + D-Glucose 1-phosphate <=> Diphosphate + dTDP-glucose (R02328, EC 2.7.7.24). Catalysed by glucose-1-phosphate thymidylyltransferase: CFK38_04450.
UDP-glucose => UDP-6-sulfoquinovose. UDP-glucose + Sulfite <=> UDP-6-sulfoquinovose + H2O (R05775, EC 3.13.1.1). Catalysed by UDP-sulfoquinovose synthase: CFK38_05210.
UDP-L-arabinose <=> UDP-L-arabinofuranose (R09009, EC 5.4.99.9). Catalysed by UDP-galactopyranose mutase: glf.
D-Fructose => D-Fructose 6-phosphate. ATP + D-Fructose <=> ADP + D-Fructose 6-phosphate (R00760, EC 2.7.1.4). Catalysed by fructokinase: CFK38_07285.
D-Glucose => alpha-D-Glucose 6-phosphate. Protein N(pi)-phospho-L-histidine + D-Glucose <=> Protein histidine + alpha-D-Glucose 6-phosphate (R02738, EC 2.7.1.199). Catalysed by sugar PTS system EIIA component: CFK38_16575; glucose PTS system EIICB or EIICBA component: CFK38_16570.
N-Acetyl-D-galactosamine => N-Acetyl-alpha-D-galactosamine 1-phosphate. N-Acetyl-D-galactosamine + ATP <=> N-Acetyl-alpha-D-galactosamine 1-phosphate + ADP (R08967, EC 2.7.1.157). Catalysed by N-acetylgalactosamine kinase: CFK38_04455.

[Compounds on the reference map, across all species]
UDP-glucose; D-Glucose; UDP-N-acetyl-alpha-D-glucosamine; UDP-alpha-D-galactose; D-Fructose 6-phosphate; D-Fructose; GDP-mannose; D-Glucose 1-phosphate; N-Acetyl-D-glucosamine; D-Mannose; UDP-glucuronate; D-Xylose; UDP-D-xylose; D-Glucuronate; UDP-N-acetyl-D-galactosamine; D-Arabinose; L-Arabinose; alpha-D-Glucose; D-Mannose 6-phosphate; GDP-L-fucose; D-Glucosamine; D-Galacturonate; D-Glucosamine 6-phosphate; N-Acetyl-D-glucosamine 6-phosphate; GDP-glucose; alpha-D-Galactose 1-phosphate; Chitin; ADP-glucose; CDP-glucose; UDP-D-galacturonate; D-Mannose 1-phosphate; N-Acetyl-D-mannosamine; alpha-D-Glucose 6-phosphate; Pectin; Chitosan; dTDP-glucose; UDP-L-arabinose; GDP-D-mannuronate; alpha-D-Galactose; L-Fucose; UDP-N-acetylmuramate; N-Acetyl-D-galactosamine; UDP-N-acetyl-D-mannosamine; UDP-apiose; Chitobiose; D-Galactosamine; GDP-L-galactose; 1,4-beta-D-Xylan; Arabinan; N-Acetylmuramate; L-Fucose 1-phosphate; UDP-alpha-D-galactofuranose; alpha-D-Xylose 1-phosphate; beta-L-Arabinose 1-phosphate; 1-Phospho-alpha-D-galacturonate; N-Acetyl-D-mannosamine 6-phosphate; N-Acetyl-alpha-D-glucosamine 1-phosphate; UDP-N-acetyl-3-(1-carboxyvinyl)-D-glucosamine; D-Glucuronate 1-phosphate; D-Glucosaminide; alpha-D-Glucosamine 1-phosphate; N-Acetyl-D-galactosamine 6-phosphate; D-Galactosamine 6-phosphate; UDP-6-sulfoquinovose; GDP-L-gulose; alpha-D-Arabinopyranose 1-phosphate; N-Acetylmuramic acid 6-phosphate; GDP-D-arabinopyranose; N-Acetyl-alpha-D-galactosamine 1-phosphate; UDP-L-arabinofuranose; 1,6-Anhydro-N-acetyl-beta-muramate; N-Acetylmuramic acid alpha-1-phosphate; alpha-D-Galactosamine 1-phosphate

[Modules complete in this genome]
UDP-Glc biosynthesis, Glc => UDP-Glc (M00549)
UDP-GlcNAc biosynthesis, prokaryotes, Fru-6P => UDP-GlcNAc (M00909)
UDP-MurNAc biosynthesis, Fru-6P => UDP-MurNAc (M00995)
UDP-Galf biosynthesis, UDP-Glc => UDP-Galf (M01004)
GDP-Man biosynthesis, Fru-6P => GDP-Man (M01000)

[Related pathways]
Glycolysis / Gluconeogenesis; Pentose and glucuronate interconversions; Fructose and mannose metabolism; Galactose metabolism; Ascorbate and aldarate metabolism; Starch and sucrose metabolism; Streptomycin biosynthesis; Biosynthesis of various nucleotide sugars; Peptidoglycan biosynthesis
